Bacterial cellulose biosynthesis in Kluyvera georgiana ATCC 51603

Class: Glycan metabolism. Proteins placed by automatic annotation (unreviewed entries).

Member: cellulose synthase (UDP-forming) (EC 2.4.1.12). Genes: M989_00362 (A0A1B7K7I1)
  [(1->4)-beta-D-glucosyl](n) + UDP-alpha-D-glucose = [(1->4)-beta-D-glucosyl](n+1) + UDP + H(+) [RHEA:19929]
Member: diguanylate cyclase (EC 2.7.7.65). Genes: M989_01807 (A0A1B7K1K4)
  2 GTP = 3',3'-c-di-GMP + 2 diphosphate [RHEA:24898]
Other members. Genes: M989_00363 (A0A1B7K7K6), M989_00365 (A0A1B7K7P9)
